Organism: Homo sapiens

Components:
1. ARHGAP10 (Rho GTPase-activating protein 10, UniProt A1A4S6)
2. AFF3 (AF4/FMR2 family member 3, UniProt P51826)
3. ROR1 (Inactive tyrosine-protein kinase transmembrane receptor ROR1, UniProt Q01973)
4. SYT2 (Synaptotagmin-2, UniProt Q8N9I0)
5. TRMT10A (tRNA methyltransferase 10 homolog A, UniProt Q8TBZ6)
6. GPATCH2 (G patch domain-containing protein 2, UniProt Q9NW75)

hu.MAP: huMAP3_03741.1
Evidence: machine learning method evidence used in automatic assertion (ECO:0008004)

Complex: Predicted complex AFF3-ARHGAP10-GPATCH2-ROR1 and others
Complex Portal accession: CPX-18675